EMBL GEMs Salibacterium qingdaonense CGMCC 1 6134: Anaplerotic Reactions
Organism: Salibacterium qingdaonense CGMCC 1 6134
4 reactions and 5 genes.
The model file names no subsystems; reactions are grouped by the subsystem or pathway that their identifiers have in BiGG, VMH, KEGG or MetaCyc, so a group may be only a fragment of its pathway.

1. Malic enzyme (NADP) (ME2), EC 1.1.1.40
   L-Malate + NADP+ -> CO2 + NADPH + Pyruvate  (cytosol)
   Genes: WP_090927506.1

2. Inorganic diphosphatase (PPA), EC 3.6.1.1
   H2O + Diphosphate -> H+ + 2 Phosphate  (cytosol)
   Genes: WP_090925882.1 or WP_090926830.1 or WP_090927500.1

3. Inorganic triphosphatase (PPA2), EC 3.6.1.25
   H2O + Inorganic triphosphate -> H+ + Phosphate + Diphosphate  (cytosol)
   Genes: WP_090925882.1

4. Phosphoenolpyruvate carboxykinase (PPCK), EC 4.1.1.49
   ATP + Oxaloacetate -> ADP + CO2 + Phosphoenolpyruvate  (cytosol)
   Genes: WP_090927188.1

Genes: WP_090927506.1, WP_090925882.1, WP_090926830.1, WP_090927500.1, WP_090927188.1